MapMan bin: Solute transport > carrier-mediated transport > MFS superfamily > DHA-1 family
Species: Musa acuminata
Database: MapMan bin assignment (PLAZA 5.0)
Identifier: 24.2.2.2
Parent bin: Solute transport > carrier-mediated transport > MFS superfamily
Child terms with annotated genes: Solute transport > carrier-mediated transport > MFS superfamily > DHA-1 family > metal chelator transporter (ZIF/TOM) (6); Solute transport > carrier-mediated transport > MFS superfamily > DHA-1 family > metal chelator transporter (TCR) (3); Solute transport > carrier-mediated transport > MFS superfamily > DHA-1 family > phosphate transporter (PHT5) (4)

Solute transport > carrier-mediated transport > MFS superfamily > DHA-1 family > metal chelator transporter (ZIF/TOM) (6):
Ma11_g12150, Ma08_g22380, Ma06_g00770, Ma06_g10070, Ma07_g22980, Ma08_g22420

Solute transport > carrier-mediated transport > MFS superfamily > DHA-1 family > metal chelator transporter (TCR) (3):
Ma05_g11310, Ma06_g37320, Ma09_g08740

Solute transport > carrier-mediated transport > MFS superfamily > DHA-1 family > phosphate transporter (PHT5) (4):
Ma00_g01960, Ma01_g12110, Ma05_g10190, Ma11_g03030
